Coenzyme F420 biosynthesis in Lentzea xinjiangensis

Class: Cofactor biosynthesis. Proteins placed by automatic annotation (unreviewed entries).

Member: phosphoenolpyruvate guanylyltransferase (EC 2.7.7.105). Genes: fbiD (SAMN05216188_112162, A0A1H9PZN0)
  phosphoenolpyruvate + GTP + H(+) = enolpyruvoyl-2-diphospho-5'-guanosine + diphosphate [RHEA:30519]
